# Redox homeostasis > ascorbate-based redox regulation > ascorbate metabolism > ascorbate transporter

Organism: Miscanthus sinensis
Source: MapMan bin assignment (PLAZA 5.0)

Genes assigned to this bin (3):
- Misin05G176100
- Misin06G113400
- Misin06G161600

Identifier: 10.5.6.3
Parent bin: Redox homeostasis > ascorbate-based redox regulation > ascorbate metabolism
